Target: Psmd2
Organism: Rattus norvegicus (translated from human by orthology)
Evidence: text mining, prediction, high-throughput screens or automatic expansion of pathway diagrams; not curated as such by hand
Identifier: Q4FZT9
Protein name: 26S proteasome non-ATPase regulatory subunit 2

Text-mined or predicted regulation:
1. E2f4 regulates transcription of Psmd2 [ARACNe-GTEx, HTRIdb, PAZAR, DoRothEA confidence D; PMID 17531812]
2. Transcription factors without a cited paper, each regulates transcription of Psmd2: Ets1 [PAZAR, DoRothEA confidence D]